# Protein homeostasis > autophagy > initiation complex > multifunctional scaffold component ATG11

Organism: Gossypium hirsutum
Source: MapMan bin assignment (PLAZA 5.0)

Genes assigned to this bin (2):
- Gohir.A05G008100
- Gohir.D05G008900

Identifier: 19.3.1.3
Parent bin: Protein homeostasis > autophagy > initiation complex
